A KEGG organism pathway
Organism: Gulosibacter molinativorax (Prokaryotes > Bacteria > Actinomycetota > Gulosibacter)
The steps and any description are KEGG's general ones. This genome's genes are matched to them by orthology.

[Reaction sequence 1]
(1) Carbamoyl phosphate + L-Ornithine => L-Citrulline. Carbamoyl phosphate + L-Ornithine <=> Orthophosphate + L-Citrulline (R01398, EC 2.1.3.3). Catalysed by ornithine carbamoyltransferase: argF (GMOLON4_363).
(2) L-Citrulline + L-Aspartate => N-(L-Arginino)succinate. ATP + L-Citrulline + L-Aspartate <=> AMP + Diphosphate + N-(L-Arginino)succinate (R01954, EC 6.3.4.5). Catalysed by argininosuccinate synthase: argG (GMOLON4_535).
(3) N-(L-Arginino)succinate => L-Arginine + Fumarate. N-(L-Arginino)succinate <=> Fumarate + L-Arginine (R01086, EC 4.3.2.1). Catalysed by argininosuccinate lyase: argH (GMOLON4_364).

[Reaction sequence 2 (genes listed for only part of it)]
(1) Ammonia => L-Glutamine. ATP + L-Glutamate + Ammonia <=> ADP + Orthophosphate + L-Glutamine (R00253, EC 6.3.1.2). Catalysed by glutamine synthetase: glnA (GMOLON4_1008), glnA_2 (GMOLON4_3052), glnA_2 (GMOLON4_438), glnA (GMOLON4_870).
(2) L-Glutamine => Carbamoyl phosphate. 2 ATP + L-Glutamine + HCO3- + H2O <=> 2 ADP + Orthophosphate + L-Glutamate + Carbamoyl phosphate (R00575, EC 6.3.5.5). Catalysed by carbamoyl-phosphate synthase large subunit: carB (GMOLON4_715); carbamoyl-phosphate synthase small subunit: carA (GMOLON4_714).
(3) Carbamoyl phosphate => L-Citrulline. Reaction R01398 (argF), as in step 1 of reaction sequence 1.
(4) L-Citrulline => N-(L-Arginino)succinate. Reaction R01954 (argG), as in step 2 of reaction sequence 1.
(5) N-(L-Arginino)succinate => L-Arginine. Reaction R01086 (argH), as in step 3 of reaction sequence 1.
(6) L-Arginine => CO2 + Ammonia. Reaction R13308. No gene is listed for this step.

[Reaction sequence 3 (genes listed for only part of it)]
(1) L-Glutamate => N-Acetyl-L-glutamate. Acetyl-CoA + L-Glutamate <=> CoA + N-Acetyl-L-glutamate (R00259, EC 2.3.1.1). Catalysed by amino-acid N-acetyltransferase: argA (GMOLON4_2017); glutamate N-acetyltransferase / amino-acid N-acetyltransferase: argJ (GMOLON4_361).
(2) N-Acetyl-L-glutamate => N-Acetyl-L-glutamate 5-phosphate. ATP + N-Acetyl-L-glutamate <=> ADP + N-Acetyl-L-glutamate 5-phosphate (R02649, EC 2.7.2.8). Catalysed by acetylglutamate kinase: argB (GMOLON4_362).
(3) N-Acetyl-L-glutamate 5-phosphate => N-Acetyl-L-glutamate 5-semialdehyde. N-Acetyl-L-glutamate 5-semialdehyde + Orthophosphate + NADP+ <=> N-Acetyl-L-glutamate 5-phosphate + NADPH + H+ (R03443, EC 1.2.1.38). Catalysed by N-acetyl-gamma-glutamyl-phosphate reductase: argC (GMOLON4_360).
(4) N-Acetyl-L-glutamate 5-semialdehyde => N-Acetylornithine. Reaction R02283. No gene is listed for this step.
(5) N-Acetylornithine <=> L-Ornithine. N-Acetylornithine + L-Glutamate <=> L-Ornithine + N-Acetyl-L-glutamate (R02282, EC 2.3.1.35). Catalysed by glutamate N-acetyltransferase / amino-acid N-acetyltransferase: argJ.

[Further reactions]
* L-Glutamate <=> Ammonia. L-Glutamate + NAD+ + H2O <=> 2-Oxoglutarate + Ammonia + NADH + H+ (R00243, EC 1.4.1.3). Catalysed by glutamate dehydrogenase (NAD(P)+): gdhA (GMOLON4_2297).
* L-Glutamate <=> Ammonia. L-Glutamate + NADP+ + H2O <=> 2-Oxoglutarate + Ammonia + NADPH + H+ (R00248, EC 1.4.1.3, 1.4.1.4). Catalysed by glutamate dehydrogenase (NAD(P)+): gdhA; glutamate dehydrogenase (NADP+): gdhA (GMOLON4_101).
* L-Glutamine => Ammonia. L-Glutamine + H2O <=> L-Glutamate + Ammonia (R00256, EC 3.5.1.2, 6.3.5.5). Catalysed by glutaminase: glsA (GMOLON4_779); carbamoyl-phosphate synthase large subunit: carB; carbamoyl-phosphate synthase small subunit: carA; phosphoribosylformylglycinamidine synthase subunit PurQ / glutaminase: purQ (GMOLON4_2219).
* 2-Oxoglutarate => L-Glutamate. L-Aspartate + 2-Oxoglutarate <=> Oxaloacetate + L-Glutamate (R00355, EC 2.6.1.1). Catalysed by aspartate aminotransferase: aspC (GMOLON4_2811).

Name of this pathway: Arginine biosynthesis - Gulosibacter molinativorax
KEGG pathway gmn00220
Class: Metabolism > Amino acid metabolism

[Modules complete in this genome]
* Arginine biosynthesis, ornithine => arginine (M00844)
